Protein modification > lipidation > glycophosphatidylinositol (GPI) anchor addition > GPI pre-assembly > phosphodiesterase (PIG-O)
Marchantia polymorpha, MapMan bin assignment (PLAZA 5.0)

Identifier: 18.3.4.1.8
Parent bin: Protein modification > lipidation > glycophosphatidylinositol (GPI) anchor addition > GPI pre-assembly

Genes assigned to this bin (1):
- Mapoly0027s0070
